Organism: Canis lupus familiaris
Source: Rat Genome Database Pathway Ontology annotations
Evidence codes: ISO sequence orthology

Genes annotated directly (10):
- TF (transferrin): ISO PMID:25661197
- CYBRD1 (cytochrome b reductase 1): ISO PMID:25661197
- TFRC (transferrin receptor): ISO PMID:25661197
- SLC25A28 (solute carrier family 25 member 28): ISO PMID:25661197
- SLC11A2 (solute carrier family 11 member 2): ISO PMID:25661197
- SLC39A8 (solute carrier family 39 member 8): ISO PMID:25661197
- SLC39A14 (solute carrier family 39 member 14): ISO PMID:25661197
- PRNP (prion protein): ISO PMID:26725301
- STEAP3 (STEAP3 metalloreductase): ISO PMID:25661197
- SLC25A37 (solute carrier family 25 member 37): ISO PMID:25661197

Pathway: iron uptake pathway
Several systems are involved in the uptake of iron. They require the action of ferric reductases as the form of iron crossing the membrane is the ferrous Fe(II).
Identifier: PW:0002631
Parent terms: is a iron transport pathway
